Organism: Francisella uliginis. Proteins placed by automatic annotation (unreviewed entries).

Member: tRNA-guanosine(34) preQ1 transglycosylase (EC 2.4.2.29). Genes: tgt (F7310_03920, A0A1L4BRT2)
  7-aminomethyl-7-carbaguanine + guanosine(34) in tRNA = 7-aminomethyl-7-carbaguanosine(34) in tRNA + guanine [RHEA:24104]
Member: S-adenosylmethionine:tRNA ribosyltransferase-isomerase (EC 2.4.99.17). Genes: queA (F7310_06915, A0A1L4BTC4)
  7-aminomethyl-7-carbaguanosine(34) in tRNA + S-adenosyl-L-methionine = epoxyqueuosine(34) in tRNA + adenine + L-methionine + 2 H(+) [RHEA:32155]
Member: epoxyqueuosine reductase (EC 1.17.99.6). Genes: queH (F7310_00045, A0A1L4BPS4), queG (F7310_05970, A0A1L4BSW0)
  epoxyqueuosine(34) in tRNA + AH2 = queuosine(34) in tRNA + A + H2O [RHEA:32159]

Pathway: tRNA-queuosine biosynthesis (trna modification) in Francisella uliginis.
